Organism: Mucilaginibacter aquatilis. Proteins placed by automatic annotation (unreviewed entries).

Sub-pathway: phenylpyruvate from prephenate
Step 1 of 1: prephenate dehydratase (EC 4.2.1.51). Genes: GO816_01925 (A0A6I4I8V9)
  prephenate + H(+) = 3-phenylpyruvate + CO2 + H2O [RHEA:21648]

Pathway: L-phenylalanine biosynthesis (amino-acid biosynthesis) in Mucilaginibacter aquatilis.
